Protoheme biosynthesis in Streptomyces tubercidicus

Class: Porphyrin-containing compound metabolism. Proteins placed by automatic annotation (unreviewed entries).

Member: coproporphyrinogen III oxidase (coproporphyrin-forming) (EC 1.3.3.15). Genes: hemY (Stube_12650, A0A640UMP8)
  coproporphyrinogen III + 3 O2 = coproporphyrin III + 3 H2O2 [RHEA:43436]
Member: coproporphyrin ferrochelatase (EC 4.99.1.9). Genes: hemH (Stube_14580, A0A640UR89)
  Fe-coproporphyrin III + 2 H(+) = coproporphyrin III + Fe(2+) [RHEA:49572]
